# Protein biosynthesis > ribosome biogenesis > rRNA biosynthesis > rRNA transcription > rDNA transcriptional regulator (NOF1)

Organism: Pisum sativum
Source: MapMan bin assignment (PLAZA 5.0)

Genes assigned to this bin (2):
- Psat4g047120
- Psat4g182200

Identifier: 17.1.1.1.2
Parent bin: Protein biosynthesis > ribosome biogenesis > rRNA biosynthesis > rRNA transcription
